# Ribosome - Paracoccus sp. Arc7-R13
KEGG pathway parr03010
Organism: Paracoccus sp. Arc7-R13 (Prokaryotes > Bacteria > Alphaproteobacteria > Paracoccus)
Genes are placed on KEGG's reference pathway by orthology. The organism may not use every step.
Class: Genetic Information Processing > Translation

Genes
EOJ32_00970: 16S ribosomal RNA [K01977]
EOJ32_07020: 16S ribosomal RNA [K01977]
EOJ32_14755: 16S ribosomal RNA [K01977]
EOJ32_00955: 23S ribosomal RNA [K01980]
EOJ32_07035: 23S ribosomal RNA [K01980]
EOJ32_14740: 23S ribosomal RNA [K01980]
rrf (EOJ32_00950): 5S ribosomal RNA [K01985]
rrf (EOJ32_07040): 5S ribosomal RNA [K01985]
rrf (EOJ32_14735): 5S ribosomal RNA [K01985]
EOJ32_09030: 30S ribosomal protein S1 [K02945]
rpsB (EOJ32_14170): 30S ribosomal protein S2 [K02967]
EOJ32_05510: 30S ribosomal protein S3 [K02982]
EOJ32_07940: 30S ribosomal protein S4 [K02986]
EOJ32_05565: 30S ribosomal protein S5 [K02988]
EOJ32_04840: 30S ribosomal protein S6 [K02990]
EOJ32_15365: 30S ribosomal protein S7 [K02992]
EOJ32_05550: 30S ribosomal protein S8 [K02994]
EOJ32_14760: 30S ribosomal protein S9 [K02996]
EOJ32_05475: 30S ribosomal protein S10 [K02946]
EOJ32_05600: 30S ribosomal protein S11 [K02948]
EOJ32_15370: 30S ribosomal protein S12 [K02950]
EOJ32_05595: 30S ribosomal protein S13 [K02952]
EOJ32_05545: 30S ribosomal protein S14 [K02954]
EOJ32_03375: 30S ribosomal protein S15 [K02956]
EOJ32_14900: 30S ribosomal protein S16 [K02959]
EOJ32_05525: 30S ribosomal protein S17 [K02961]
rpsR (EOJ32_04835): 30S ribosomal protein S18 [K02963]
EOJ32_05500: 30S ribosomal protein S19 [K02965]
EOJ32_02415: 30S ribosomal protein S20 [K02968]
rpsU (EOJ32_03685): 30S ribosomal protein S21 [K02970]
EOJ32_15410: 50S ribosomal protein L1 [K02863]
EOJ32_05495: 50S ribosomal protein L2 [K02886]
EOJ32_05480: 50S ribosomal protein L3 [K02906]
EOJ32_05485: 50S ribosomal protein L4 [K02926]
EOJ32_05540: 50S ribosomal protein L5 [K02931]
EOJ32_05555: 50S ribosomal protein L6 [K02933]
EOJ32_04830: 50S ribosomal protein L9 [K02939]
EOJ32_15405: 50S ribosomal protein L10 [K02864]
rplK (EOJ32_15415): 50S ribosomal protein L11 [K02867]
EOJ32_15400: 50S ribosomal protein L7/L12 [K02935]
EOJ32_14765: 50S ribosomal protein L13 [K02871]
EOJ32_05530: 50S ribosomal protein L14 [K02874]
EOJ32_05580: 50S ribosomal protein L15 [K02876]
EOJ32_05515: 50S ribosomal protein L16 [K02878]
EOJ32_05610: 50S ribosomal protein L17 [K02879]
EOJ32_05560: 50S ribosomal protein L18 [K02881]
EOJ32_14915: 50S ribosomal protein L19 [K02884]
EOJ32_05855: 50S ribosomal protein L20 [K02887]
rplU (EOJ32_08705): 50S ribosomal protein L21 [K02888]
EOJ32_05505: 50S ribosomal protein L22 [K02890]
EOJ32_05490: 50S ribosomal protein L23 [K02892]
EOJ32_05535: 50S ribosomal protein L24 [K02895]
EOJ32_06915: 50S ribosomal protein L25/general stress protein Ctc [K02897]
EOJ32_08710: 50S ribosomal protein L27 [K02899]
EOJ32_15690: 50S ribosomal protein L28 [K02902]
EOJ32_05520: 50S ribosomal protein L29 [K02904]
EOJ32_05570: 50S ribosomal protein L30 [K02907]
EOJ32_14920: 50S ribosomal protein L31 [K02909]
EOJ32_05215: 50S ribosomal protein L32 [K02911]
rpmG (EOJ32_08910): 50S ribosomal protein L33 [K02913]
EOJ32_05715: 50S ribosomal protein L34 [K02914]
EOJ32_05850: 50S ribosomal protein L35 [K02916]
EOJ32_03365: 50S ribosomal protein L36 [K02919]
